Nicotinate and nicotinamide metabolism - Alicyclobacillus sp. SO9
KEGG pathway alic00760
Organism: Alicyclobacillus sp. SO9 (Prokaryotes > Bacteria > Bacilli > Alicyclobacillus)
Projected from a reference pathway through KEGG orthologs, so not all of it need apply to this organism.
Only part of this genome's gene assignments is listed here.
Class: Metabolism > Metabolism of cofactors and vitamins

[Reactions]
* Nicotinate D-ribonucleotide <=> Deamino-NAD+. ATP + Nicotinate D-ribonucleotide <=> Diphosphate + Deamino-NAD+ (R03005, EC 2.7.7.18). Catalysed by nicotinate-nucleotide adenylyltransferase: nadD (GI364_15525).
* Nicotinate D-ribonucleotide => Nicotinate D-ribonucleoside. Nicotinate D-ribonucleotide + H2O <=> Nicotinate D-ribonucleoside + Orthophosphate (R03346, EC 3.1.3.5). Catalysed by 5'-nucleotidase: GI364_15100; 5'/3'-nucleotidase: surE (GI364_12140).
* Nicotinamide D-ribonucleotide <=> NAD+. ATP + Nicotinamide D-ribonucleotide <=> Diphosphate + NAD+ (R00137, EC 2.7.7.18). Catalysed by nicotinate-nucleotide adenylyltransferase: nadD.
* NAD+ <=> NADP+. NADPH + NAD+ + H+ <=> NADP+ + NADH + H+ (R13176, EC 7.1.1.1). Catalysed by proton-translocating NAD(P)+ transhydrogenase subunit beta: pntB (GI364_09050).
* Nicotinamide D-ribonucleotide => Nicotinamide-beta-riboside. Nicotinamide D-ribonucleotide + H2O <=> Nicotinamide-beta-riboside + Orthophosphate (R02323, EC 3.1.3.5). Catalysed by 5'-nucleotidase: GI364_15100; 5'/3'-nucleotidase: surE.
